PpGpp biosynthesis in Kitasatospora cheerisanensis KCTC 2395

Class: Purine metabolism. Proteins placed by automatic annotation (unreviewed entries).

Sub-pathway: ppGpp from GTP
Step 1 of 2: GTP diphosphokinase (EC 2.7.6.5). Genes: KCH_14090 (A0A066Z3G6)
  GTP + ATP = guanosine 3'-diphosphate 5'-triphosphate + AMP [RHEA:22088]
